# Serratia marcescens AR_0123

Carbohydrate-active enzymes of this genome, by CAZy family (locus or protein name [GenBank protein]).
Taxonomy ID: 615
Lineage: cellular organisms; Bacteria; Pseudomonadati; Pseudomonadota; Gammaproteobacteria; Enterobacterales; Yersiniaceae; Serratia
Glycoside Hydrolases (GH) in 49 proteins; GlycosylTransferases (GT) in 48 proteins; Carbohydrate Esterases (CE) in 3 proteins; Auxiliary Activitys (AA) in 2 proteins; Carbohydrate-Binding Modules (CBM) in 12 proteins

GH1 (5): AM370_19315 [AWC90977.1]; AM370_04715 (fragment) [AWC88314.1]; AM370_03310 [AWC88052.1]; AM370_20015 [AWC91107.1]; AM370_06710 [AWC88660.1]
GH2 (2): AM370_15670 (LacZ) [AWC90295.1]; AM370_21810 [AWC91441.1]
GH3 (3): AM370_20365 [AWC91174.1]; AM370_22070 [AWC91486.1]; AM370_00510 [AWC87545.1]
GH4 (2): AM370_08765 [AWC89036.1]; AM370_21600 [AWC91401.1]
GH8 (1): AM370_06580 [AWC91973.1]
GH13 (3): AM370_00380 [AWC87522.1]; AM370_04940 (TreC) [AWC88355.1]; AM370_07010 [AWC88715.1]
GH18 (2): AM370_18090 [AWC90748.1]; AM370_06645 [AWC88652.1]
GH18+CBM12 (1): AM370_01315 [AWC87688.1]
GH18+CBM5 (1): AM370_13790 [AWC89955.1]
GH20 (2): AM370_01270 [AWC87679.1]; AM370_04920 [AWC88351.1]
GH23 (5): AM370_04100 [AWC91952.1]; AM370_10870 [AWC89421.1]; AM370_12990 [AWC89803.1]; AM370_21050 [AWC91301.1]; AM370_10650 [AWC89383.1]
GH23+CBM50+CBM50 (1): AM370_03080 [AWC88018.1]
GH24 (3): AM370_10330 [AWC89322.1]; AM370_17135 [AWC90570.1]; AM370_03185 [AWC88032.1]
GH31 (1): AM370_13245 [AWC89851.1]
GH32 (2): AM370_21270 [AWC91341.1]; AM370_10695 [AWC89392.1]
GH39 (1): AM370_23715 [AWC92141.1]
GH63 (1): AM370_21825 [AWC91444.1]
GH73 (1): AM370_16825 (FlgJ) [AWC90510.1]
GH75 (1): AM370_11715 [AWC92030.1]
GH77 (1): AM370_08555 [AWC88994.1]
GH102 (1): AM370_12090 [AWC89644.1]
GH103 (2): AM370_17955 [AWC90721.1]; AM370_14235 [AWC90031.1]
GH186 (1): AM370_22355 (MdoG) [AWC91542.1]
GHnc (2): AM370_16310 [AWC90413.1]; AM370_22145 (MltG) [AWC91501.1]
GT1 (1): AM370_03940 [AWC88170.1]
GT2 (11): AM370_07565 [AWC88817.1]; AM370_23635 (fragment) [AWC91781.1]; AM370_07605 [AWC88825.1]; AM370_17365 [AWC90613.1]; AM370_17670 [AWC90671.1]; AM370_06590 (BcsA) [AWC88642.1]; AM370_20945 [AWC91280.1]; AM370_17375 [AWC90615.1]; AM370_22350 [AWC91541.1]; AM370_23640 [AWC91782.1]; AM370_14220 [AWC90028.1]
GT4 (8): AM370_07580 [AWC88820.1]; AM370_17370 [AWC90614.1]; AM370_23735 [AWC91797.1]; AM370_23740 [AWC91798.1]; AM370_23645 [AWC91783.1]; AM370_23750 [AWC91800.1]; AM370_07585 [AWC88821.1]; AM370_07615 [AWC88827.1]
GT5 (1): AM370_08475 [AWC88980.1]
GT9 (6): AM370_07620 [AWC88828.1]; AM370_07590 (RfaQ) [AWC88822.1]; AM370_07625 [AWC88829.1]; AM370_15770 [AWC90315.1]; AM370_07575 [AWC88819.1]; AM370_07600 [AWC88824.1]
GT19 (1): AM370_12265 [AWC89677.1]
GT20 (1): AM370_04650 (fragment) [AWC88301.1]
GT26 (1): AM370_06470 [AWC88621.1]
GT28 (1): AM370_03680 (MurG) [AWC88122.1]
GT30 (1): AM370_07570 [AWC88818.1]
GT35 (2): AM370_08550 [AWC88993.1]; AM370_08480 [AWC88981.1]
GT44 (1): AM370_20130 (fragment) [AWC91128.1]
GT51 (4): AM370_08665 [AWC89016.1]; AM370_12165 (PbpC) [AWC89659.1]; AM370_10020 [AWC89264.1]; AM370_11155 (MrcB) [AWC89474.1]
GT56 (1): AM370_06480 [AWC88623.1]
GT73 (1): AM370_15760 [AWC90313.1]
GT83 (1): AM370_20930 [AWC91278.1]
GT119 (2): AM370_03685 [AWC88123.1]; AM370_01465 [AWC87712.1]
GT120 (1): AM370_06475 [AWC88622.1]
GT121 (3): AM370_07610 [AWC88826.1]; AM370_15765 [AWC90314.1]; AM370_09695 [AWC89204.1]
CE4+GH153 (1): AM370_14215 [AWC90027.1]
CE9 (1): AM370_01300 [AWC87685.1]
CE11 (1): AM370_03650 (LpxC) [AWC88116.1]
AA10 (1): AM370_13780 [AWC89953.1]
AA10+CBM73 (1): AM370_01980 [AWC87810.1]
CBM34+GH13 (1): AM370_02340 [AWC87879.1]
CBM48+GH13 (2): AM370_08460 [AWC88977.1]; AM370_08465 [AWC88978.1]
CBM50 (4): AM370_11725 [AWC89581.1]; AM370_17860 [AWC90704.1]; AM370_03365 [AWC88061.1]; AM370_17525 [AWC90643.1]
CBM50+CBM50 (1): AM370_05495 [AWC88454.1]